# Ubiquitin mediated proteolysis - Odocoileus virginianus (white-tailed deer)
KEGG pathway ovr04120
Organism: Odocoileus virginianus (white-tailed deer) (Eukaryotes > Animals > Mammals > Artiodactyla)
Projected from a reference pathway through KEGG orthologs, so not all of it need apply to this organism.
Class: Genetic Information Processing > Folding, sorting and degradation

[Genes]
UBE2R2 (110124372): ubiquitin-conjugating enzyme E2 R [K02207; EC 2.3.2.23]
CDC34 (110142296): ubiquitin-conjugating enzyme E2 R [K02207; EC 2.3.2.23]
110143096: ubiquitin-ribosomal protein eS31 fusion protein-like [K02977]
110150180: ubiquitin-ribosomal protein eS31 fusion protein-like [K02977]
139035122: S-phase kinase-associated protein 1 [K03094]
TRAF6 (110144875): TNF receptor-associated factor 6 [K03175; EC 2.3.2.27]
UBA1 (110139061): ubiquitin-activating enzyme E1 [K03178; EC 6.2.1.45]
CUL1 (110138584): cullin 1 [K03347]
ANAPC1 (110141835): anaphase-promoting complex subunit 1 [K03348]
ANAPC2 (110134100): anaphase-promoting complex subunit 2 [K03349]
CDC27 (110130838): anaphase-promoting complex subunit 3 [K03350]
ANAPC4 (110139628): anaphase-promoting complex subunit 4 [K03351]
ANAPC5 (110130491): anaphase-promoting complex subunit 5 [K03352]
CDC16 (110137669): anaphase-promoting complex subunit 6 [K03353]
ANAPC7 (110130499): anaphase-promoting complex subunit 7 [K03354]
139032624: anaphase-promoting complex subunit 7 [K03354]
CDC23 (110141293): anaphase-promoting complex subunit 8 [K03355]
ANAPC10 (110140005): anaphase-promoting complex subunit 10 [K03357]
ANAPC11 (110145800): anaphase-promoting complex subunit 11 [K03358]
CDC26 (110146036): anaphase-promoting complex subunit 12 [K03359]
FBXW11 (110122722): F-box and WD-40 domain protein 1/11 [K03362]
BTRC (110139764): F-box and WD-40 domain protein 1/11 [K03362]
CDC20 (110151417): cell division cycle 20, cofactor of APC complex [K03363]
FZR1 (110138360): cell division cycle 20-like protein 1, cofactor of APC complex [K03364]
RBX1 (110126940): E3 ubiquitin-protein ligase RBX1 [K03868; EC 2.3.2.32]
CUL3 (110137861): cullin 3 [K03869]
CUL2 (110124214): cullin 2 [K03870]
VHL (110133520): von Hippel-Lindau disease tumor supressor [K03871]
ELOC (110142677): elongin-C [K03872]
ELOB (110148434): elongin-B [K03873]
SKP2 (110145886): F-box and leucine-rich repeat protein 1 (S-phase kinase-associated protein 2) [K03875]
MAP3K1 (110137614): mitogen-activated protein kinase kinase kinase 1 [K04416; EC 2.7.11.25]
110143837: E3 ubiquitin-protein ligase SIAH1-like [K04506; EC 2.3.2.27]
UBE2L3 (110140235): ubiquitin-conjugating enzyme E2 L3 [K04552; EC 2.3.2.23]
UBE2L6 (110136736): ubiquitin/ISG15-conjugating enzyme E2 L6 [K04553; EC 2.3.2.23]
UBE2J2 (110124993): ubiquitin-conjugating enzyme E2 J2 [K04554; EC 2.3.2.23]
UBE2G2 (110125831): ubiquitin-conjugating enzyme E2 G2 [K04555; EC 2.3.2.23]
PRKN (110137549): parkin [K04556; EC 2.3.2.31]
UBE2K (110128273): ubiquitin-conjugating enzyme (huntingtin interacting protein 2) [K04649; EC 2.3.2.23]
SMURF1 (110141614): E3 ubiquitin ligase SMURF1/2 [K04678; EC 2.3.2.26]
SMURF2 (110142519): E3 ubiquitin ligase SMURF1/2 [K04678; EC 2.3.2.26]
SOCS1 (110129287): suppressor of cytokine signaling 1 [K04694]
SOCS3 (110134484): suppressor of cytokine signaling 3 [K04696]
PIAS1 (110148111): E3 SUMO-protein ligase PIAS1 [K04706; EC 2.3.2.-]
CBL (110123808): E3 ubiquitin-protein ligase CBL [K04707; EC 2.3.2.27]
XIAP (110137701): E3 ubiquitin-protein ligase XIAP [K04725; EC 2.3.2.27]
WWP2 (110122668): NEDD4-like E3 ubiquitin-protein ligase WWP2 [K05630; EC 2.3.2.26]
ITCH (110134561): E3 ubiquitin-protein ligase Itchy [K05632; EC 2.3.2.26]
WWP1 (110152138): NEDD4-like E3 ubiquitin-protein ligase WWP1 [K05633; EC 2.3.2.26]
MDM2 (110134341): E3 ubiquitin-protein ligase Mdm2 [K06643; EC 2.3.2.27]
UBE2C (110139255): ubiquitin-conjugating enzyme E2 C [K06688; EC 2.3.2.23]
110126146: ubiquitin-conjugating enzyme E2 D [K06689; EC 2.3.2.23]
UBE2D4 (110139676): ubiquitin-conjugating enzyme E2 D [K06689; EC 2.3.2.23]
UBE2D3 (110142655): ubiquitin-conjugating enzyme E2 D [K06689; EC 2.3.2.23]
UBE2D1 (110143946): ubiquitin-conjugating enzyme E2 D [K06689; EC 2.3.2.23]
UBE2D2 (110147127): ubiquitin-conjugating enzyme E2 D [K06689; EC 2.3.2.23]
RHOBTB2 (110138302): Rho-related BTB domain-containing protein 1/2 [K07868]
RHOBTB1 (110143045): Rho-related BTB domain-containing protein 1/2 [K07868]
MID1 (110149193): midline 1 [K08285; EC 2.3.2.27]
UBC (110131113): ubiquitin B/C [K08770]
UBB (110136500): ubiquitin B/C [K08770]
STUB1 (110132846): STIP1 homology and U-box containing protein 1 [K09561; EC 2.3.2.27]
PML (110139845): E3 SUMO-protein ligase PML [K10054; EC 2.3.2.-]
FBXO2 (110136687): F-box protein 2 [K10099]
DDB2 (110123380): DNA damage-binding protein 2 [K10140]
COP1 (110130723): E3 ubiquitin-protein ligase RFWD2 [K10143; EC 2.3.2.27]
RCHY1 (110144241): RING finger and CHY zinc finger domain-containing protein 1 [K10144; EC 2.3.2.27]
FBXW7 (110135479): F-box and WD-40 domain protein 7 [K10260]
FBXW8 (110128189): F-box and WD-40 domain protein 8 [K10264]
KLHL13 (110129879): kelch-like protein 9/13 [K10447]
KLHL9 (110144831): kelch-like protein 9/13 [K10447]
KEAP1 (110142927): kelch-like protein 19 [K10456]
ERCC8 (110146788): DNA excision repair protein ERCC-8 [K10570]
UBE2A (110133868): ubiquitin-conjugating enzyme E2 A [K10573; EC 2.3.2.23]
UBE2B (110146928): ubiquitin-conjugating enzyme E2 B [K10574; EC 2.3.2.23]
UBE2G1 (110130704): ubiquitin-conjugating enzyme E2 G1 [K10575; EC 2.3.2.23]
UBE2H (110125565): ubiquitin-conjugating enzyme E2 H [K10576; EC 2.3.2.23]
UBE2I (110132870): ubiquitin-conjugating enzyme E2 I [K10577]
UBE2J1 (110127176): ubiquitin-conjugating enzyme E2 J1 [K10578; EC 2.3.2.23]
UBE2M (139029985): ubiquitin-conjugating enzyme E2 M [K10579; EC 2.3.2.34]
UBE2O (110152087): ubiquitin-conjugating enzyme E2 O [K10581; EC 2.3.2.24]
UBE2Q1 (110133447): ubiquitin-conjugating enzyme E2 Q [K10582; EC 2.3.2.23]
UBE2QL1 (110141905): ubiquitin-conjugating enzyme E2 Q [K10582; EC 2.3.2.23]
UBE2Q2 (110147272): ubiquitin-conjugating enzyme E2 Q [K10582; EC 2.3.2.23]
UBE2S (110134885): ubiquitin-conjugating enzyme E2 S [K10583; EC 2.3.2.23]
UBE2U (110132356): ubiquitin-conjugating enzyme E2 U [K10584; EC 2.3.2.23]
UBE2Z (110123356): ubiquitin-conjugating enzyme E2 Z [K10585; EC 2.3.2.23]
BIRC6 (110129462): baculoviral IAP repeat-containing protein 6 (apollon) [K10586; EC 2.3.2.23]
UBE3A (110149398): ubiquitin-protein ligase E3 A [K10587; EC 2.3.2.26]
UBE3B (110146353): ubiquitin-protein ligase E3 B [K10588; EC 2.3.2.26]
UBE3C (110134329): ubiquitin-protein ligase E3 C [K10589; EC 2.3.2.26]
NEDD4 (110129727): E3 ubiquitin-protein ligase NEDD4 [K10591; EC 2.3.2.26]
HUWE1 (110127442): E3 ubiquitin-protein ligase HUWE1 [K10592; EC 2.3.2.26]
UBR5 (110125058): E3 ubiquitin-protein ligase EDD1 [K10593; EC 2.3.2.26]
HERC2 (110143785): E3 ubiquitin-protein ligase HERC2 [K10595; EC 2.3.2.26]
UBE4A (110133008): ubiquitin conjugation factor E4 A [K10596; EC 2.3.2.27]
UBE4B (110134473): ubiquitin conjugation factor E4 B [K10597; EC 2.3.2.27]
PPIL2 (110147723): peptidyl-prolyl cis-trans isomerase-like 2 [K10598; EC 5.2.1.8]
PRPF19 (110133887): pre-mRNA-processing factor 19 [K10599; EC 2.3.2.27]
UBOX5 (110130712): U-box domain-containing protein 5 [K10600; EC 2.3.2.27]
SYVN1 (110152546): E3 ubiquitin-protein ligase synoviolin [K10601; EC 2.3.2.27]
NHLRC1 (110137441): E3 ubiquitin-protein ligase NHLRC1 [K10602; EC 2.3.2.27]
AIRE (110131142): autoimmune regulator [K10603]
MGRN1 (110151874): E3 ubiquitin-protein ligase MGRN1 [K10604; EC 2.3.2.27]
BRCA1 (110132914): breast cancer type 1 susceptibility protein [K10605; EC 2.3.2.27]
FANCL (110147522): E3 ubiquitin-protein ligase FANCL [K10606; EC 2.3.2.27]
TRIM32 (110122037): tripartite motif-containing protein 32 [K10607; EC 2.3.2.27]
TRIM37 (110142198): tripartite motif-containing protein 37 [K10608; EC 2.3.2.27]
CUL4A (110138913): cullin 4 [K10609]
DDB1 (110153027): DNA damage-binding protein 1 [K10610]
RNF7 (110128489): RING-box protein 2 [K10611]
139033555: RING-box protein 2 [K10611]
CUL5 (110135964): cullin 5 [K10612]
CUL7 (110150973): cullin 7 [K10613]
HERC3 (110121745): E3 ubiquitin-protein ligase HERC3 [K10614; EC 2.3.2.26]
HERC4 (110122399): E3 ubiquitin-protein ligase HERC4 [K10615; EC 2.3.2.26]
SAE1 (110139893): ubiquitin-like 1-activating enzyme E1 A [K10684; EC 6.2.1.45]
UBA2 (110139711): ubiquitin-like 1-activating enzyme E1 B [K10685; EC 6.2.1.45]
UBA3 (110148196): NEDD8-activating enzyme E1 [K10686; EC 6.2.1.64]
UBE2W (110142678): ubiquitin-conjugating enzyme E2 W [K10688; EC 2.3.2.23, 2.3.2.25]
139035478: ubiquitin-conjugating enzyme E2 W [K10688; EC 2.3.2.23, 2.3.2.25]
UBA7 (110152272): ubiquitin-activating enzyme E1-like [K10698; EC 6.2.1.45]
UBA6 (110150896): ubiquitin-activating enzyme E1-like protein 2 [K10699; EC 6.2.1.45]
ANAPC13 (110125927): anaphase-promoting complex subunit 13 [K12456]
NEDD4L (110149927): E3 ubiquitin-protein ligase NEDD4-like [K13305; EC 2.3.2.26]
BIRC2 (110131055): baculoviral IAP repeat-containing protein 2/3 [K16060]
BIRC3 (110131057): baculoviral IAP repeat-containing protein 2/3 [K16060]
BIRC7 (110125992): baculoviral IAP repeat-containing protein 7/8 [K16061]
PIAS2 (110123225): E3 SUMO-protein ligase PIAS2 [K16063; EC 2.3.2.-]
PIAS3 (110144254): E3 SUMO-protein ligase PIAS3 [K16064; EC 2.3.2.-]
PIAS4 (110138345): E3 SUMO-protein ligase PIAS4 [K16065; EC 2.3.2.27]
UBE2E1 (110140145): ubiquitin-conjugating enzyme E2 E [K20217; EC 2.3.2.23]
UBE2E3 (110146074): ubiquitin-conjugating enzyme E2 E [K20217; EC 2.3.2.23]
UBE2E2 (110150367): ubiquitin-conjugating enzyme E2 E [K20217; EC 2.3.2.23]
CBLB (110139567): E3 ubiquitin-protein ligase CBL-B [K22517; EC 2.3.2.27]
CBLC (110137009): E3 ubiquitin-protein ligase CBL-C [K22518; EC 2.3.2.27]
ANAPC15 (110131316): anaphase-promoting complex subunit 15 [K25228]
ANAPC16 (110138978): anaphase-promoting complex subunit 16 [K25229]
